Organism: Pan troglodytes

Ligands in cell-cell communication lists:
BMP8B: listed by ConnectomeDB2025; inferred from the human pair; PMID 28465413
GDF10: listed by ConnectomeDB2025; inferred from the human pair; PMID 21518866
TGFB1: listed by ConnectomeDB2025; inferred from the human pair; PMID 10716993
TGFB2: listed by ConnectomeDB2025; inferred from the human pair; PMID 11157754
TGFB3: listed by ConnectomeDB2025; inferred from the human pair; PMID 11850637, 12729750

Receptor: TGFBR2